Viral life cycle - HIV-1 - Oleiphilus messinensis
KEGG pathway ome03250
Organism: Oleiphilus messinensis (Prokaryotes > Bacteria > other Gammaproteobacteria > Oleiphilus)
Projected from a reference pathway through KEGG orthologs, so not all of it need apply to this organism.
Class: Genetic Information Processing > Information processing in viruses

[Genes]
* OLMES_0931: hypothetical protein [K03767; EC 5.2.1.8]
* OLMES_3417: peptidyl-prolyl cis-trans isomerase Cyp18 [K03767; EC 5.2.1.8]
